Pathway: Virion - Ebolavirus, Lyssavirus and Morbillivirus - Poecilia reticulata (guppy)
KEGG pathway pret03265
Organism: Poecilia reticulata (guppy) (Eukaryotes > Animals > Fishes > other Teleostei)
Derived from the reference map by orthology, which does not show that the pathway is active here.
Class: Genetic Information Processing > Information processing in viruses

[Genes]
ngfra (103468905): tumor necrosis factor receptor superfamily member 16 [K02583]
nradd (103478610): tumor necrosis factor receptor superfamily member 16-like isoform X1 [K02583]
ngfrb (103481795): tumor necrosis factor receptor superfamily member 16-like [K02583]
103467808: membrane cofactor protein-like isoform X1 [K04007]
103467960: C4b-binding protein alpha chain-like isoform X1 [K04007]
108166444: membrane cofactor protein-like [K04007]
chrna1 (103476604): acetylcholine receptor subunit alpha [K04803]
ncam1b (103474177): neural cell adhesion molecule 1 isoform X1 [K06491]
ncam1a (103476322): neural cell adhesion molecule 1-like isoform X1 [K06491]
ncam2a (103476741): neural cell adhesion molecule 2 isoform X1 [K06491]
ncam3 (103478313): neural cell adhesion molecule 1-like isoform X1 [K06491]
103472223: C-type lectin domain family 4 member M-like isoform X1 [K06563]
nectin4b (103479517): nectin-4 isoform X1 [K06593]
103480171: nectin-4-like isoform X1 [K06593]
103477620: asialoglycoprotein receptor 1-like [K10063]
npc1 (103479869): Niemann-Pick C1 protein [K12385]
